One subsystem of AGORA2 Eubacterium limosum DSM 20543, a genome-scale metabolic model of Eubacterium limosum DSM 20543, version 2.01: 9 reactions and 8 genes.

1. Acetyl Coenzyme A C-Acetyltransferase, EC 2.3.1.9
   2 Acetyl-CoA <=> Acetoacetyl-CoA + CoA  (cytosol)
   Genes: B2M23_RS01190 or B2M23_RS01190

2. anthranilate synthase, EC 4.1.3.27
   chorismate + L-glutamine => anthranilate + L-glutamate + H+ + Pyruvate  (cytosol)
   Genes: trpE [B2M23_RS15460] and B2M23_RS15465

3. anthranilate phosphoribosyltransferase, EC 2.4.2.18
   anthranilate + 5-Phospho-alpha-D-ribose 1-diphosphate => Diphosphate + N-(5-Phospho-D-ribosyl)anthranilate  (cytosol)
   Genes: trpD [B2M23_RS15470]

4. phosphoribosylanthranilate isomerase, EC 5.3.1.24
   N-(5-Phospho-D-ribosyl)anthranilate <=> 1-(2-Carboxyphenylamino)-1-deoxy-D-ribulose 5-phosphate  (cytosol)
   Genes: B2M23_RS15480

5. indole-3-glycerol-phosphate synthase, EC 4.1.1.48
   1-(2-Carboxyphenylamino)-1-deoxy-D-ribulose 5-phosphate + H+ => C-(3-Indolyl)-glycerol 3-phosphate + CO2 + H2O  (cytosol)
   Genes: trpC [B2M23_RS15475]

6. tryptophan synthase (indoleglycerol phosphate), EC 4.2.1.20
   C-(3-Indolyl)-glycerol 3-phosphate + L-serine => Glyceraldehyde 3-phosphate + H2O + L-tryptophan  (cytosol)
   Genes: trpB [B2M23_RS15485] and trpA [B2M23_RS15490]

7. (1S,2R)-1-C-(indol-3-yl)glycerol 3-phosphate, EC 4.2.1.20
   C-(3-Indolyl)-glycerol 3-phosphate <=> Glyceraldehyde 3-phosphate + Indole  (cytosol)
   Genes: trpB [B2M23_RS15485] and trpA [B2M23_RS15490]

8. tryptophan synthase (indole), EC 4.2.1.122, 4.2.1.20
   Indole + L-serine => H2O + L-tryptophan  (cytosol)
   Genes: trpA [B2M23_RS15490] and trpB [B2M23_RS15485]

9. anthranilate synthase 2, EC 4.1.3.27
   chorismate + Ammonium => anthranilate + H2O + H+ + Pyruvate  (cytosol)
   Genes: B2M23_RS15465 and trpE [B2M23_RS15460]

Genes: B2M23_RS01190, trpD, trpE, B2M23_RS15465, trpC, B2M23_RS15480, trpB, trpA

Subsystem: Tryptophan metabolism